Organism: Actinacidiphila alni. Proteins placed by automatic annotation (unreviewed entries).

Member: assimilatory sulfite reductase (ferredoxin) (EC 1.8.7.1). Genes: SAMN05216251_107328 (A0A1I2FH34)
  hydrogen sulfide + 6 oxidized [2Fe-2S]-[ferredoxin] + 3 H2O = sulfite + 6 reduced [2Fe-2S]-[ferredoxin] + 7 H(+) [RHEA:23132]

Pathway: nitrate reduction (assimilation) (nitrogen metabolism) in Actinacidiphila alni.
